Coenzyme metabolism > tetrahydrofolate metabolism > tetrahydrofolate (THF) interconversions > 10-formyl-THF synthetase
Oryza alta, MapMan bin assignment (PLAZA 5.0)

Identifier: 7.5.7.1
Parent bin: Coenzyme metabolism > tetrahydrofolate metabolism > tetrahydrofolate (THF) interconversions

Genes assigned to this bin (2):
- GWHGAZTO051633
- GWHGAZTO098051
